Organism: Heterodermia speciosa. Proteins placed by automatic annotation (unreviewed entries).

Member: diacylglycerol O-acyltransferase (EC 2.3.1.20). Genes: DGA1 (HETSPECPRED_005643, A0A8H3FEP8)
  an acyl-CoA + a 1,2-diacyl-sn-glycerol = a triacyl-sn-glycerol + CoA [RHEA:10868]

Pathway: triacylglycerol biosynthesis (glycerolipid metabolism) in Heterodermia speciosa.
